Pathway: Lysine degradation - Neomoorella carbonis
KEGG pathway ncj00310
Organism: Neomoorella carbonis (Prokaryotes > Bacteria > Clostridia > Neomoorella)
The steps and any description are KEGG's general ones. This genome's genes are matched to them by orthology.
Only part of this genome's gene assignments is listed here.
Class: Metabolism > Amino acid metabolism

Reactions:
5-Oxopentanoate <=> Glutarate. 5-Oxopentanoate + NAD+ + H2O <=> Glutarate + NADH + H+ (R02401, EC 1.2.1.20). Catalysed by succinate-semialdehyde dehydrogenase / glutarate-semialdehyde dehydrogenase: gabD (MCACP_24120).
Acetoacetyl-CoA => Acetyl-CoA. 2 Acetyl-CoA <=> CoA + Acetoacetyl-CoA (R00238, EC 2.3.1.9). Catalysed by acetyl-CoA C-acetyltransferase: MCACP_23690, thlA (MCACP_25330).
Enzyme N6-(dihydrolipoyl)lysine => Enzyme N6-(lipoyl)lysine. Enzyme N6-(dihydrolipoyl)lysine + NAD+ <=> Enzyme N6-(lipoyl)lysine + NADH + H+ (R07618, EC 1.8.1.4). Catalysed by dihydrolipoyl dehydrogenase: lpdG (MCACP_19570).
Cadaverine => 5-Aminopentanal. Cadaverine + 2-Oxoglutarate <=> 5-Aminopentanal + L-Glutamate (R12214, EC 2.6.1.82). Catalysed by putrescine aminotransferase: pigE_2 (MCACP_19800).
